LPS core biosynthesis in Paracoccus tibetensis

Class: Bacterial outer membrane biogenesis. Proteins placed by automatic annotation (unreviewed entries).

Member: lipid IVA 3-deoxy-D-manno-octulosonic acid transferase (EC 2.4.99.12). Genes: SAMN05660710_00052 (A0A1G5B9D9), SAMN05660710_02884 (A0A1G5IYS5)
  lipid IVA (E. coli) + CMP-3-deoxy-beta-D-manno-octulosonate = alpha-Kdo-(2->6)-lipid IVA (E. coli) + CMP + H(+) [RHEA:28066]
